Activation of the mRNA upon binding of the cap-binding complex and eIFs, and subsequent binding to 43S

Organism: Rattus norvegicus
Source: Reactome R-RNO-72662

Inferred computationally, by protein orthology, from the curated human pathway; names of forms and residue numbers follow that pathway's proteins.

PMID: 592399, 9732867, 641056, 6853548

Parent pathway: Cap-dependent Translation Initiation
Sub-pathways:
- Translation initiation complex formation

Steps in order:

Reaction 1: Release of eIF4E from the inactive eIF4E:4E-BP complex
Equation: eIF4E:4E-BP → EIF4E + Eif4ebp1
Takes place in: cytosol
Where:
  eIF4E:4E-BP = complex of EIF4E, Eif4ebp1
PMID: 7935836
Followed by: step 2

Reaction 2: Formation of the cap-binding eIF4F complex
Equation: eIF4A subunits complex + M0RD03 + EIF4E → eIF4F
Takes place in: cytosol
Where:
  eIF4A subunits complex = complex of EIF4A2, EIF4A1
  eIF4F = complex of eIF4A subunits complex, M0RD03, EIF4E
PMID: 8449919

Participating genes (sub-pathways included) (60): A0A8I5ZX29, Eif1ax, Eif2s1, Eif2s3, Eif3a, Eif3b, Eif3c, Eif3d, Eif3e, Eif3f, Eif3g, Eif3h, Eif3i, Eif3j, Eif3k, Eif3l, Eif3m, Eif4a1, Eif4a2, Eif4e, Eif4ebp1, Eif4h, Fau, M0RD03, Pabpc1, Q6P685, Rps10, Rps11, Rps13, Rps14, Rps15, Rps15a, Rps16, Rps17, Rps18, Rps19, Rps2, Rps20, Rps21, Rps23, Rps24, Rps25, Rps26, Rps26l6, Rps27, Rps27l, Rps28, Rps29, Rps3, Rps3a, Rps4x, Rps4x-ps13, Rps5, Rps6, Rps7, Rps7-ps23, Rps8, Rps9, Rpsa, Uba52